# Dca73 targets (part 3 of 5)

Organism: Dianthus caryophyllus
Source: PlantRegMap
Method: promoter scan with the factor's binding motif, no further support

Genes with the motif in their promoter, continued:
Dca25252, Dca11959, Dca9725, Dca47060, Dca45445, Dca56071, Dca34903, Dca6873, Dca17191, Dca54393, Dca59084, Dca35800, Dca62320, Dca28555, Dca46959, Dca59539, Dca16441, Dca36736, Dca41003, Dca53991, Dca23733, Dca42651, Dca9445, Dca16804, Dca625,
Dca22953, Dca21048, Dca32494, Dca25634, Dca20532, Dca36726, Dca20598, Dca32696, Dca49513, Dca36166, Dca16607, Dca422, Dca16193, Dca24360, Dca9435, Dca33939, Dca11764, Dca14156, Dca47563, Dca40208, Dca20879, Dca54716, Dca47951, Dca21514, Dca39002,
Dca44524, Dca22546, Dca39065, Dca34955, Dca49116, Dca61731, Dca60385, Dca1060, Dca7138, Dca20383, Dca52919, Dca50369, Dca53741, Dca42559, Dca58959, Dca25240, Dca8602, Dca41842, Dca46275, Dca61468, Dca18874, Dca15657, Dca958, Dca38311, Dca34067,
Dca32790, Dca41588, Dca58007, Dca55917, Dca11827, Dca7027, Dca48092, Dca61112, Dca45084, Dca27033, Dca2061, Dca26823, Dca37566, Dca27199, Dca34856, Dca50025, Dca35795, Dca57658, Dca40110, Dca2434, Dca42583, Dca40018, Dca33553, Dca29943, Dca21238,
Dca8301, Dca40505, Dca49338, Dca28570, Dca19293, Dca45770, Dca793, Dca40993, Dca7014, Dca2244, Dca12241, Dca10822, Dca18823, Dca13110, Dca57869, Dca60594, Dca3460, Dca44771, Dca41481, Dca49556, Dca45621, Dca21943, Dca26884, Dca33166, Dca24453,
Dca40579, Dca25213, Dca379, Dca18485, Dca22011, Dca53331, Dca45869, Dca54132, Dca9786, Dca178, Dca20150, Dca19372, Dca30611, Dca47605, Dca9883, Dca60835, Dca59748, Dca58878, Dca38645, Dca9143, Dca39950, Dca16390, Dca26012, Dca55162, Dca23878,
Dca16779, Dca9887, Dca22933, Dca31900, Dca36235, Dca40356, Dca29168, Dca62492, Dca43208, Dca15622, Dca39078, Dca28251, Dca19232, Dca51211, Dca11447, Dca58590, Dca19593, Dca22795, Dca42047, Dca53282, Dca4749, Dca57396, Dca27107, Dca26207, Dca4334,
Dca31704, Dca10864, Dca5232, Dca54599, Dca42630, Dca5389, Dca21210, Dca56943, Dca56448, Dca30777, Dca3544, Dca44901, Dca57225, Dca45361, Dca12789, Dca39338, Dca53062, Dca56715, Dca33316, Dca5897, Dca22007, Dca44530, Dca41571, Dca41463, Dca6990,
Dca36025, Dca42903, Dca18799, Dca45289, Dca36092, Dca44732, Dca34900, Dca11011, Dca28318, Dca42195, Dca60745, Dca31366, Dca48826, Dca14699, Dca14382, Dca53764, Dca47901, Dca43710, Dca26710, Dca59851, Dca20067, Dca27268, Dca22006, Dca5313, Dca36241,
Dca24556, Dca52846, Dca6608, Dca15520, Dca10053, Dca59844, Dca20352, Dca25032, Dca16973, Dca55534, Dca30296, Dca52395, Dca1118, Dca30742, Dca12591, Dca20988, Dca34014, Dca51889, Dca34982, Dca44574, Dca24173, Dca55368, Dca31508, Dca29965, Dca5962,
Dca57731, Dca54778, Dca34162, Dca4527, Dca32897, Dca57026, Dca61987, Dca52302, Dca800, Dca31406, Dca12939, Dca10558, Dca39583, Dca11564, Dca50017, Dca57503, Dca40336, Dca25243, Dca34902, Dca53976, Dca5303, Dca47214, Dca4409, Dca4376, Dca21964,
Dca24247, Dca22864, Dca55380, Dca40377, Dca36150, Dca5222, Dca24444, Dca34077, Dca58427, Dca10718, Dca31546, Dca47239, Dca30346, Dca39190, Dca41601, Dca28419, Dca30042, Dca38290, Dca72, Dca26716, Dca59126, Dca20584, Dca31564, Dca3221, Dca17688,
Dca3780, Dca8058, Dca5164, Dca30402, Dca26193, Dca20552, Dca53476, Dca32792, Dca48274, Dca3491, Dca51418, Dca54895, Dca39502, Dca7561, Dca10706, Dca41450, Dca30338, Dca469, Dca41744, Dca32629, Dca24344, Dca22156, Dca43157, Dca56427, Dca8824,
Dca13740, Dca9615, Dca51149, Dca33407, Dca4943, Dca15808, Dca47156, Dca45058, Dca46644, Dca25532, Dca46482, Dca8925, Dca49730, Dca29087, Dca32473, Dca29118, Dca56817, Dca9657, Dca275, Dca17429, Dca9557, Dca39012, Dca40084, Dca6151, Dca47245,
Dca29199, Dca58140, Dca45936, Dca23000, Dca27726, Dca17030, Dca28220, Dca36710, Dca9187, Dca32975, Dca25045, Dca17845, Dca27821, Dca16113, Dca34006, Dca18303, Dca31023, Dca43286, Dca54901, Dca10904, Dca47572, Dca16279, Dca34416, Dca39715, Dca6477,
Dca57445, Dca19324, Dca40967, Dca28415, Dca23454, Dca54748, Dca1330, Dca41731, Dca31274, Dca50901, Dca54644, Dca55731, Dca37870, Dca28528, Dca1423, Dca41713, Dca50089, Dca39000, Dca31167, Dca27118, Dca6531, Dca25495, Dca35115, Dca7592, Dca54747,
Dca29229, Dca6405, Dca2082, Dca25719, Dca33074, Dca312, Dca56882, Dca33372, Dca32783, Dca11837, Dca7405, Dca53392, Dca41922, Dca52252, Dca53771, Dca20595, Dca54271, Dca53005, Dca39227, Dca13553, Dca61206, Dca46696, Dca53295, Dca38486, Dca18331,
Dca28948, Dca34105, Dca26846, Dca50013, Dca55619, Dca51514, Dca18438, Dca26054, Dca54291, Dca7474, Dca14057, Dca38566, Dca28407, Dca10260, Dca52818, Dca19268, Dca38450, Dca47961, Dca44221, Dca35308, Dca8481, Dca32815, Dca44378, Dca34584, Dca53323,
Dca11398, Dca45037, Dca30995, Dca30274, Dca30109, Dca45007, Dca45123, Dca39522, Dca4084, Dca22857, Dca18441, Dca19227, Dca59211, Dca50928, Dca12059, Dca6290, Dca1059, Dca55916, Dca59861, Dca56969, Dca13920, Dca60864, Dca32106, Dca30290, Dca20388,
Dca759, Dca35287, Dca38022, Dca37605, Dca59886, Dca33643, Dca42008, Dca58724, Dca18821, Dca59232, Dca46011, Dca49027, Dca49600, Dca7743, Dca53524, Dca48937, Dca59731, Dca37646, Dca739, Dca27337, Dca41606, Dca62135, Dca16254, Dca15850, Dca20103,
Dca16267, Dca39422, Dca61716, Dca1084, Dca42687, Dca52167, Dca30099, Dca14383, Dca33347, Dca23771, Dca35435, Dca22581, Dca6860, Dca61954, Dca243, Dca10770, Dca55957, Dca26034, Dca26298, Dca24605, Dca42491, Dca15617, Dca35497, Dca2608, Dca49458,
Dca13443, Dca46248, Dca39621, Dca23395, Dca24991, Dca8518, Dca49776, Dca50714, Dca29911, Dca2499, Dca18795, Dca50201, Dca175, Dca24800, Dca34570, Dca2928, Dca59046, Dca8535, Dca46304, Dca19031, Dca44597, Dca53109, Dca60831, Dca62175, Dca16160,
Dca8705, Dca2213, Dca24386, Dca41810, Dca36045, Dca33112, Dca56299, Dca6682, Dca42165, Dca53654, Dca560, Dca38867, Dca58363, Dca1376, Dca12461, Dca35874, Dca696, Dca23634, Dca17360, Dca53855, Dca61722, Dca27597, Dca57153, Dca29518, Dca1281,
Dca18894, Dca28593, Dca46166, Dca53458, Dca49979, Dca8115, Dca22761, Dca33644, Dca60919, Dca468, Dca38564, Dca11484, Dca12744, Dca34493, Dca19794, Dca37361, Dca51290, Dca47341, Dca56209, Dca41913, Dca39256, Dca30465, Dca43043, Dca29070, Dca13379,
Dca7437, Dca3631, Dca38629, Dca12541, Dca2104, Dca2796, Dca18793, Dca23010, Dca8015, Dca42315, Dca41206, Dca44180, Dca4978, Dca6082, Dca36955, Dca9155, Dca14191, Dca40626, Dca48102, Dca47536, Dca24448, Dca55650, Dca5451, Dca33898, Dca26256,
Dca29492, Dca16296, Dca19655, Dca23135, Dca54105, Dca9378, Dca43665, Dca51466, Dca46966, Dca51807, Dca10152, Dca47127, Dca58855, Dca48084, Dca46711, Dca58428, Dca12318, Dca50652, Dca62345, Dca16054, Dca21197, Dca13743, Dca32744, Dca31494, Dca1956,
Dca10824, Dca51939, Dca26474, Dca61812, Dca7689, Dca30000, Dca6100, Dca29815, Dca16209, Dca46045, Dca19994, Dca57818, Dca55886, Dca1649, Dca51677, Dca61032, Dca29384, Dca25561, Dca32507, Dca22309, Dca4575, Dca17475, Dca1154, Dca54146, Dca40204,
Dca19820, Dca30661, Dca23660, Dca35934, Dca18682, Dca10123, Dca12179, Dca30615, Dca60569, Dca55674, Dca36971, Dca45912, Dca15199, Dca8644, Dca52784, Dca56812, Dca10711, Dca28326, Dca18719, Dca33106, Dca15544, Dca12806, Dca17258, Dca17320, Dca53494,
Dca21223, Dca35109, Dca22873, Dca41419, Dca53503, Dca23062, Dca21883, Dca38944, Dca25196, Dca53288, Dca51591, Dca8803, Dca24725, Dca37777, Dca26408, Dca33466, Dca2279, Dca41384, Dca50373, Dca5705, Dca21357, Dca27611, Dca21348, Dca46511, Dca54951,
Dca51802, Dca37353, Dca9362, Dca24738, Dca45761, Dca36848, Dca24170, Dca20905, Dca39700, Dca23730, Dca48980, Dca12893, Dca17292, Dca26045, Dca22983, Dca47134, Dca54416, Dca21847, Dca9038, Dca57753, Dca51904, Dca19700, Dca1246, Dca23993, Dca15575,
Dca9365, Dca21457, Dca13077, Dca38616, Dca54863, Dca29024, Dca5174, Dca22597, Dca43252, Dca40257, Dca18678, Dca4473, Dca11309, Dca20033, Dca26618, Dca4748, Dca1057, Dca40660, Dca406, Dca4341, Dca47352, Dca531, Dca21228, Dca48972, Dca40866,
Dca872, Dca8114, Dca57076, Dca31642, Dca16040, Dca54783, Dca12946, Dca48777, Dca56683, Dca36528, Dca39607, Dca56437, Dca40816, Dca11147, Dca35735, Dca47243, Dca16351, Dca49066, Dca40106, Dca47664, Dca33508, Dca40444, Dca20860, Dca21152, Dca59001,
Dca11623, Dca11860, Dca15651, Dca58589, Dca14850, Dca46880, Dca23359, Dca37038, Dca28111, Dca6450, Dca2768, Dca44097, Dca37793, Dca25188, Dca36405, Dca7029, Dca11230, Dca51072, Dca59295, Dca54155, Dca16478, Dca3968, Dca14293, Dca13008, Dca18724,
Dca46958, Dca44351, Dca52362, Dca5602, Dca13695, Dca35025, Dca20779, Dca8941, Dca50419, Dca39953, Dca57670, Dca55355, Dca52891, Dca890, Dca25119, Dca4097, Dca12464, Dca15014, Dca43729, Dca146, Dca32588, Dca16909, Dca4313, Dca10794, Dca15049,
Dca47999, Dca18566, Dca39875, Dca46195, Dca23254, Dca4583, Dca4360, Dca1615, Dca20404, Dca48503, Dca4240, Dca4508, Dca42780, Dca26453, Dca22177, Dca13814, Dca57028, Dca52837, Dca42661, Dca6246, Dca4500, Dca17034, Dca53640, Dca42789, Dca8904,
Dca51919, Dca46063, Dca52985, Dca2235, Dca44845, Dca51535, Dca54322, Dca42273, Dca57262, Dca7645, Dca3443, Dca52064, Dca6978, Dca20791, Dca29327, Dca24730, Dca61764, Dca51258, Dca54780, Dca26890, Dca47631, Dca7774, Dca47678, Dca60198, Dca47074,
Dca25788, Dca59182, Dca3336, Dca3712, Dca11037, Dca17359, Dca9479, Dca41186, Dca20181, Dca10884, Dca23099, Dca58214, Dca59516, Dca21599, Dca29635, Dca17683, Dca4841, Dca42960, Dca24226, Dca16180, Dca54320, Dca42487, Dca37918, Dca42568, Dca27727,
Dca81, Dca17814, Dca490, Dca45456, Dca55360, Dca1617, Dca15862, Dca18880, Dca46178, Dca2009, Dca58545, Dca32634, Dca27792, Dca56564, Dca46668, Dca12725, Dca15722, Dca9815, Dca13228, Dca60284, Dca34977, Dca3414, Dca21342, Dca33920, Dca36236,
Dca62013, Dca10476, Dca23360, Dca27472, Dca30739, Dca25419, Dca28647, Dca9176, Dca46519, Dca2301, Dca22126, Dca11559, Dca18581, Dca32421, Dca24194, Dca51936, Dca4974, Dca16461, Dca3616, Dca37674, Dca2304, Dca4921, Dca29191, Dca38039, Dca59701,
Dca61840, Dca50194, Dca2240, Dca1807, Dca48637, Dca25477, Dca33066, Dca12941, Dca36159, Dca33858, Dca5677, Dca13515, Dca17459, Dca19448, Dca20082, Dca51482, Dca51986, Dca21408, Dca22393, Dca16733, Dca3332, Dca47394, Dca26755, Dca23452, Dca46612,
Dca25394, Dca527, Dca47303, Dca57845, Dca53886, Dca9330, Dca40980, Dca5939, Dca60941, Dca44144, Dca57773, Dca56232, Dca30813, Dca54867, Dca43748, Dca51714, Dca17676, Dca1614, Dca46574, Dca31769, Dca21590, Dca25461, Dca43495, Dca62390, Dca1377,
Dca9131, Dca26690, Dca29154, Dca34082, Dca10846, Dca24984, Dca1361, Dca23612, Dca60511, Dca50613, Dca47941, Dca43917, Dca18404, Dca20575, Dca27358, Dca60777, Dca34291, Dca44445, Dca43422, Dca27088, Dca19808, Dca45787, Dca18801, Dca39628, Dca45997,
Dca26757, Dca52243, Dca37309, Dca53356, Dca16765, Dca21587, Dca12924, Dca10411, Dca52694, Dca45213, Dca28207, Dca9300, Dca10417, Dca37133, Dca24534, Dca53672, Dca24615, Dca762, Dca3598, Dca37582, Dca22613, Dca53639, Dca49543, Dca56579, Dca17118,
Dca44270, Dca38680, Dca56472, Dca2411, Dca49545, Dca8663, Dca59191, Dca12938, Dca13735, Dca11210, Dca38835, Dca58804, Dca39110, Dca24490, Dca22093, Dca1914, Dca2476, Dca30044, Dca9422, Dca40418, Dca49478, Dca39897, Dca4805, Dca13195, Dca46342,
Dca34789, Dca56699, Dca41275, Dca33715, Dca18551, Dca25293, Dca51600, Dca59584, Dca7376, Dca52428, Dca3920, Dca60237, Dca39070, Dca36254, Dca17341, Dca8548, Dca8688, Dca27161, Dca31407, Dca37532, Dca60639, Dca4666, Dca28764, Dca31843, Dca58700,
Dca60294, Dca42026, Dca43267, Dca61573, Dca6999, Dca5912, Dca49375, Dca49064, Dca32200, Dca40889, Dca33342, Dca34302, Dca59849, Dca50384, Dca25444, Dca15572, Dca50836, Dca45820, Dca36127, Dca26611, Dca34823, Dca6165, Dca40795, Dca12323, Dca20298,
Dca52623, Dca32614, Dca1664, Dca27426, Dca18337, Dca49054, Dca25478, Dca9025, Dca28781, Dca47398, Dca25770, Dca24069, Dca6461, Dca40554, Dca57516, Dca58999, Dca2919, Dca51, Dca11433, Dca29595, Dca48641, Dca58114, Dca42474, Dca20397, Dca17152,
Dca7602, Dca20794, Dca21290, Dca16565, Dca58174, Dca3623, Dca49020, Dca34125, Dca25749, Dca3736, Dca19284, Dca51670, Dca2374, Dca57142, Dca46229, Dca31705, Dca24934, Dca26675, Dca51834, Dca56425, Dca25309, Dca60816, Dca42790, Dca36896, Dca38129,
Dca49071, Dca46335, Dca22767, Dca36985, Dca16660, Dca52254, Dca18923, Dca233, Dca44849, Dca44681, Dca5792, Dca9864, Dca37675, Dca2691, Dca31162, Dca51978, Dca19556, Dca37495, Dca55827, Dca60626, Dca28194, Dca7560, Dca15570, Dca42126, Dca42022,
Dca50803, Dca14672, Dca27541, Dca45032, Dca53951, Dca35894, Dca46360, Dca17499, Dca24148, Dca10930, Dca46013, Dca33932, Dca9003, Dca1160, Dca12398, Dca7843, Dca8202, Dca61292, Dca51546, Dca4937, Dca60440, Dca23490, Dca14217, Dca7771, Dca17053,
Dca12342, Dca20593, Dca46518, Dca30894, Dca52762, Dca3890, Dca48975, Dca55510, Dca56234, Dca14790, Dca56431, Dca22445, Dca19163, Dca40523, Dca19352, Dca13993, Dca142, Dca25132, Dca8492, Dca40234, Dca25197, Dca36702, Dca14619, Dca60514, Dca41187,
Dca12928, Dca56977, Dca26741, Dca13949, Dca50453, Dca41215, Dca49916, Dca53359, Dca38718, Dca61877, Dca37995, Dca53327, Dca7866, Dca16586, Dca13170, Dca18583, Dca59543, Dca23089, Dca37716, Dca31529, Dca56341, Dca47094, Dca6612, Dca40203, Dca20476,
Dca47184, Dca32223, Dca2914, Dca8252, Dca44666, Dca37789, Dca26228, Dca46670, Dca1487, Dca20601, Dca15719, Dca41089, Dca9130, Dca20102, Dca38220, Dca47697, Dca19775, Dca41233, Dca35500, Dca16517, Dca8589, Dca53813, Dca38982, Dca11729, Dca57452,
Dca2570, Dca35138, Dca53908, Dca13902, Dca59772, Dca37571, Dca24491, Dca43833, Dca36052, Dca30081, Dca15541, Dca28095, Dca30514, Dca20482, Dca8540, Dca58179, Dca23281, Dca17061, Dca62216, Dca33077, Dca61008, Dca50379, Dca21004, Dca33745, Dca46861,
Dca11670, Dca24775, Dca2895, Dca13080, Dca46430, Dca53167, Dca50760, Dca14407, Dca6672, Dca38126, Dca28099, Dca52394, Dca25155, Dca56814, Dca39357, Dca9700, Dca35973, Dca59761, Dca52034, Dca55409, Dca27644, Dca55756, Dca7634, Dca19222, Dca14183,
Dca4421, Dca33292, Dca13176, Dca7581, Dca37090, Dca10790, Dca4230, Dca12381, Dca42977, Dca43503, Dca21736, Dca46676, Dca20613, Dca8850, Dca23778, Dca22601, Dca29525, Dca24976, Dca58185, Dca30413, Dca39239, Dca42419, Dca1790, Dca12392, Dca14502,
Dca44157, Dca27153, Dca10130, Dca6861, Dca34742, Dca52232, Dca33236, Dca18784, Dca59775, Dca30126, Dca35085, Dca15546, Dca59611, Dca48204, Dca5686, Dca55625, Dca25800, Dca13621, Dca10663, Dca36842, Dca16613, Dca37002, Dca20830, Dca11325, Dca8679,
Dca9165, Dca774, Dca5361, Dca46648, Dca39940, Dca13907, Dca24650, Dca47666, Dca34672, Dca14582, Dca29359, Dca48120, Dca49325, Dca58411, Dca52727, Dca30937, Dca30326, Dca3517, Dca18591, Dca44469, Dca22930, Dca20084, Dca45371, Dca41974, Dca56515,
Dca28672, Dca30658, Dca60221, Dca37619, Dca29901, Dca36753, Dca61537, Dca51731, Dca41256, Dca58856, Dca46546, Dca11439, Dca9724, Dca269, Dca12439, Dca61451, Dca42406, Dca18516, Dca140, Dca35513, Dca57535, Dca58061, Dca47716, Dca29237, Dca10605,
Dca15331, Dca27008, Dca23039, Dca14169, Dca50949, Dca23158, Dca36921, Dca2824, Dca51189, Dca57112, Dca59178, Dca17106, Dca20473, Dca59773, Dca59871, Dca37366, Dca5478, Dca11040, Dca13000, Dca5858, Dca37654, Dca54248, Dca48505, Dca46257, Dca58464,
Dca37921, Dca16048, Dca30, Dca21352, Dca24719, Dca45120, Dca47019, Dca16273, Dca9642, Dca24431, Dca24562, Dca4531, Dca35540, Dca4674, Dca6557, Dca17954, Dca19177, Dca24238, Dca6888, Dca33630, Dca7449, Dca22415, Dca4986, Dca11087, Dca27420,
Dca6502, Dca50548, Dca47344, Dca14454, Dca56349, Dca32030, Dca26580, Dca35010, Dca39736, Dca42384, Dca5487, Dca40926, Dca24669, Dca39417, Dca7621, Dca46911, Dca7368, Dca15841, Dca49873, Dca5482, Dca28123, Dca62028, Dca56090, Dca52468, Dca10156,
Dca14196, Dca24133, Dca40785, Dca15448, Dca33991, Dca58177, Dca54861, Dca8302, Dca24912, Dca30513, Dca51327, Dca29703, Dca1480, Dca44854, Dca15824, Dca59148, Dca1396, Dca55571, Dca54781, Dca62330, Dca62363, Dca4089, Dca32770, Dca18825, Dca48570,
Dca57540, Dca51244, Dca52144, Dca38385, Dca34257, Dca19813, Dca33172, Dca53969, Dca2377, Dca11441, Dca59845, Dca40063, Dca38397, Dca39681, Dca34323, Dca20771, Dca43183, Dca49057, Dca40945, Dca57578, Dca58881, Dca50302, Dca14082, Dca35841, Dca6482,
Dca27258, Dca14430, Dca59846, Dca38291, Dca49368, Dca13802, Dca47253, Dca43594, Dca8300, Dca46131, Dca21383, Dca30415, Dca8307, Dca7938, Dca42164, Dca12623, Dca18986, Dca56498, Dca50135, Dca54434, Dca39640, Dca59177, Dca6929, Dca60445, Dca51071,
Dca32922, Dca52969, Dca47715, Dca44843, Dca7073, Dca23041, Dca1976, Dca41598, Dca32529, Dca51375, Dca6572, Dca34586, Dca1322, Dca7045, Dca39937, Dca23739, Dca41102, Dca15792, Dca41366, Dca15162, Dca33824, Dca23068, Dca16212, Dca25251, Dca3613,
Dca49055, Dca62536, Dca29734, Dca8474, Dca11245, Dca44733, Dca58646, Dca53920, Dca26387, Dca7963, Dca14222, Dca60981, Dca29119, Dca6196, Dca56852, Dca5273, Dca14167, Dca10591, Dca713, Dca37742, Dca8806, Dca19781, Dca9115, Dca37045, Dca17378,
Dca1097, Dca3891, Dca57178, Dca11404, Dca32666, Dca9258, Dca37800, Dca43666, Dca2757, Dca37616, Dca39861, Dca55423, Dca35581, Dca27470, Dca4580, Dca10752, Dca60690, Dca55514, Dca43731, Dca52257, Dca31098, Dca47584, Dca18827, Dca20897, Dca28959,
Dca11184, Dca9551, Dca60028, Dca36873, Dca52298, Dca7377, Dca25391, Dca18481, Dca52742, Dca61957, Dca41593, Dca27880, Dca51534, Dca61488, Dca22686, Dca25547, Dca33331, Dca44894, Dca58983, Dca47628, Dca10372, Dca44737, Dca52663, Dca29395, Dca4732,
Dca23814, Dca59856, Dca32964, Dca26351, Dca18223, Dca49462, Dca53410, Dca8905, Dca35024, Dca11844, Dca29497, Dca23980, Dca60829, Dca51962, Dca29848, Dca56161, Dca2029, Dca25160, Dca40751, Dca23253, Dca25933, Dca13491, Dca6172, Dca59330, Dca30717,
Dca28212, Dca50621, Dca2965, Dca58141, Dca10305, Dca55473, Dca36567, Dca7007, Dca59870, Dca50923, Dca11474, Dca41067, Dca30045, Dca58051, Dca16852, Dca23491, Dca3344, Dca6715, Dca17786, Dca14829, Dca24447, Dca37546, Dca50048, Dca12803, Dca57205,
Dca8796, Dca55410, Dca3174, Dca16787, Dca47823, Dca35983, Dca636, Dca18421, Dca21496, Dca12285, Dca29896, Dca21115, Dca12507, Dca62211, Dca20235, Dca31820, Dca14197, Dca14795, Dca57097, Dca23627, Dca39481, Dca24893, Dca61362, Dca6078, Dca35700,
Dca29002, Dca54887, Dca12234, Dca38547, Dca31570, Dca56958, Dca41043, Dca29066, Dca24062, Dca1592, Dca61207, Dca3907, Dca26802, Dca9736, Dca55234, Dca38993, Dca7833, Dca2902, Dca32429, Dca17304, Dca55879, Dca14378, Dca28072, Dca29867, Dca17293,
Dca50398, Dca26931, Dca50350, Dca47980, Dca61411, Dca24433, Dca23846, Dca3563, Dca32994, Dca60804, Dca11960, Dca1575, Dca51700, Dca21863, Dca3310, Dca54224, Dca56449, Dca22528, Dca306, Dca29726, Dca21714, Dca58504, Dca10843, Dca25748, Dca52843,
Dca9638, Dca32029, Dca62411, Dca29870, Dca54632, Dca43707, Dca56382, Dca54447, Dca23190, Dca33067, Dca25867, Dca49131, Dca4140, Dca41890, Dca37423, Dca29904, Dca7374, Dca53716, Dca26844, Dca56572, Dca29095, Dca3333, Dca59916, Dca29155, Dca16926,
Dca52854, Dca22781, Dca5150, Dca27589, Dca20770, Dca23977, Dca2016, Dca34887, Dca45451, Dca56019, Dca56793, Dca31954, Dca3883, Dca12983, Dca46710, Dca37680, Dca25456, Dca45865, Dca42115, Dca55898, Dca10450, Dca10229, Dca58622, Dca6841, Dca22311,
Dca10294, Dca19917, Dca45767, Dca53592, Dca24826, Dca49809, Dca12274, Dca46512, Dca4975, Dca53183, Dca27702, Dca45790, Dca60229, Dca23001, Dca24565, Dca44522, Dca19608, Dca46713, Dca21921, Dca15166, Dca24249, Dca18266, Dca38968, Dca14760, Dca58518,
Dca263, Dca34426, Dca9889, Dca38205, Dca28282, Dca19157, Dca23199, Dca30581, Dca31609, Dca58800, Dca30032, Dca48099, Dca30239, Dca22233, Dca28567, Dca60216, Dca8158, Dca16503, Dca52903, Dca25074, Dca60705, Dca49510, Dca56471, Dca47917, Dca40775,
Dca18952, Dca4733, Dca2239, Dca41975, Dca60207, Dca43103, Dca42830, Dca27596, Dca52550, Dca55010, Dca14951, Dca40482, Dca9112, Dca25338, Dca46538, Dca39695, Dca6804, Dca39767, Dca38063, Dca39604, Dca3104, Dca10479, Dca62399, Dca8460, Dca22973,
Dca20978, Dca5210, Dca26754, Dca15321, Dca53264, Dca44071, Dca51669, Dca39478, Dca30752, Dca37075, Dca59653, Dca34623, Dca40502, Dca21668, Dca19308, Dca42632, Dca16933, Dca48192, Dca2141, Dca11980, Dca44177, Dca59879, Dca13900, Dca2479, Dca11036,
Dca46787, Dca26450, Dca30806, Dca10482, Dca54803, Dca48579, Dca31404, Dca28847, Dca34429, Dca15361, Dca57886, Dca38964, Dca4195, Dca55174, Dca6989, Dca43858, Dca51460, Dca26137, Dca31572, Dca27319, Dca21472, Dca33902, Dca41449, Dca55479, Dca2627,
Dca21582, Dca40574, Dca55314, Dca60462, Dca47225, Dca20646, Dca34042, Dca9456, Dca43730, Dca43313, Dca55000, Dca57864, Dca24205, Dca57524, Dca37599, Dca8117, Dca5408, Dca47862, Dca35909, Dca12899, Dca53769, Dca54401, Dca18027, Dca37932, Dca16493,
Dca7913, Dca58841, Dca37985, Dca58217, Dca14397, Dca29676, Dca17710, Dca7419, Dca34989, Dca23632, Dca56228, Dca20281, Dca32544, Dca27692, Dca37173, Dca6790, Dca17064, Dca30125, Dca24419, Dca50457, Dca10847, Dca51393, Dca48500, Dca39603, Dca19723,
Dca28433, Dca12382, Dca36637, Dca47301, Dca6043, Dca34402, Dca52898, Dca15482, Dca61572, Dca25044, Dca61899, Dca28179, Dca49634, Dca62499, Dca12206, Dca7465, Dca35263, Dca38047, Dca35484, Dca29447, Dca53384, Dca53785, Dca19836, Dca31672, Dca20594,
Dca38648, Dca43012, Dca43999, Dca49203, Dca50582, Dca50096, Dca20042, Dca36075, Dca21879, Dca56855, Dca30695, Dca62273, Dca19698, Dca29612, Dca16406, Dca27136, Dca18854, Dca30456, Dca47123, Dca14794, Dca21023, Dca5582, Dca19619, Dca58642, Dca45399,
Dca61670, Dca57101, Dca44781, Dca14376, Dca34724, Dca17083, Dca31292, Dca12552, Dca57193, Dca42185, Dca24084, Dca17932, Dca35980, Dca983, Dca22359, Dca27427, Dca31869, Dca10932, Dca12989, Dca5668, Dca21216, Dca29100, Dca58705, Dca52379, Dca7095,
Dca34069, Dca44544, Dca3472, Dca52858, Dca51888, Dca48103, Dca59597, Dca41862, Dca33711, Dca54810, Dca53131, Dca16115, Dca50460, Dca53457, Dca54992, Dca33086, Dca59097, Dca20403, Dca46442, Dca34434, Dca52835, Dca53558, Dca41827, Dca56592, Dca40144,
Dca5140, Dca33438, Dca5683, Dca6355, Dca17565, Dca5452, Dca35970, Dca27425, Dca15751, Dca20303, Dca12497, Dca52789, Dca103, Dca39317, Dca23256, Dca41393, Dca4092, Dca31393, Dca29722, Dca24549, Dca509, Dca40557, Dca19935, Dca2454, Dca26101,
Dca32295, Dca30103, Dca53634, Dca42908, Dca30268, Dca12872, Dca25390, Dca10111, Dca58045, Dca13326, Dca8269, Dca47643, Dca49527, Dca8541, Dca58415, Dca21597, Dca23044, Dca33947, Dca52268, Dca15621, Dca12977, Dca6335, Dca58015, Dca61386, Dca31714,
Dca49566, Dca48291, Dca17681, Dca43269, Dca3128, Dca31006, Dca8662, Dca8995, Dca28479, Dca61170, Dca52717, Dca17577, Dca38012, Dca20131, Dca51557, Dca55770, Dca55073, Dca46513, Dca19760, Dca5209, Dca10531, Dca13628, Dca46980, Dca1089, Dca22367,
Dca45208, Dca25958, Dca40965, Dca50544, Dca54423, Dca52128, Dca61067, Dca10349, Dca15494, Dca31692, Dca38918, Dca32228, Dca3219, Dca41752, Dca40451, Dca18921, Dca40514, Dca47130, Dca58814, Dca36245, Dca61179, Dca33990, Dca9871, Dca18515, Dca44069,
Dca172, Dca29163, Dca43770, Dca62299, Dca10302, Dca8434, Dca42381, Dca1779, Dca24836, Dca14670, Dca15270, Dca34999, Dca60324, Dca61102, Dca33497, Dca20071, Dca43460, Dca30906, Dca30733, Dca50800, Dca52172, Dca16645, Dca16429, Dca54141, Dca52299,
Dca31330, Dca18211, Dca7439, Dca57669, Dca39438, Dca31520, Dca29646, Dca62593, Dca20853, Dca60449, Dca8485, Dca20370, Dca22968, Dca51847, Dca23016, Dca43197, Dca32242, Dca38699, Dca10590, Dca1666, Dca38289, Dca60257, Dca40704, Dca20472, Dca34431,
Dca61905, Dca21354, Dca43819, Dca36454, Dca28422, Dca46975, Dca272, Dca44774, Dca2458, Dca20587, Dca23736, Dca38116, Dca196, Dca16502, Dca7555, Dca36322, Dca33798, Dca59900, Dca61203, Dca59774, Dca57728, Dca56052, Dca18294, Dca12585, Dca56414,
Dca47943, Dca225, Dca61872, Dca1001, Dca13777, Dca40871, Dca54018, Dca16667, Dca46016, Dca8544, Dca45646, Dca41009, Dca8243, Dca48205, Dca17212, Dca57849, Dca35142, Dca11532, Dca15249, Dca61119, Dca22582, Dca3071, Dca21007, Dca19358, Dca32831,
Dca50218, Dca28234, Dca50265, Dca37122, Dca43700, Dca41851, Dca36057, Dca48198, Dca58787, Dca15188, Dca9921, Dca47205, Dca27403, Dca32425, Dca36350, Dca39406, Dca54135, Dca6986, Dca4520, Dca11604, Dca1425, Dca43705, Dca36467, Dca8924, Dca39128,
Dca57273, Dca29749, Dca61208, Dca3647, Dca43608, Dca1542, Dca24424, Dca38200, Dca53242, Dca32140, Dca22417, Dca18789, Dca60854, Dca26787, Dca28978, Dca54695, Dca53795, Dca22131, Dca60601, Dca25161, Dca4836, Dca46506, Dca46417, Dca29407, Dca24791,
Dca62053, Dca48764, Dca7503, Dca56726, Dca10223, Dca22574, Dca41050, Dca56956, Dca59031, Dca28077, Dca51827, Dca48811, Dca19176, Dca53961, Dca12997, Dca5902, Dca50523, Dca46269, Dca20775, Dca61403, Dca38158, Dca44981, Dca3614, Dca35331, Dca41372,
Dca50339, Dca54169, Dca4148, Dca40510, Dca9057, Dca14880, Dca22117, Dca20983, Dca33437, Dca18713, Dca9129, Dca20658, Dca55055, Dca45168, Dca1277, Dca52886, Dca56413, Dca48627, Dca22772, Dca53500, Dca37196, Dca38579, Dca55618, Dca36887, Dca21529,
Dca29565, Dca9345, Dca28848, Dca53787, Dca20611, Dca20337, Dca43513, Dca34712, Dca19291, Dca35570, Dca2611, Dca54771, Dca56365, Dca32236, Dca28747, Dca44038, Dca48721, Dca1225, Dca7739, Dca12970, Dca59219, Dca6965, Dca55780, Dca57196, Dca33713,
Dca4766, Dca10320, Dca12140, Dca52847, Dca651, Dca21693, Dca28276, Dca50285, Dca2371, Dca405, Dca56235, Dca53622, Dca12974, Dca26953, Dca4548, Dca7300, Dca7818, Dca26903, Dca18091, Dca9731, Dca32566, Dca34205, Dca35202, Dca20154, Dca11181,
Dca8351, Dca32146, Dca29978, Dca44305, Dca59758, Dca1735, Dca10432, Dca52774, Dca53442, Dca36193, Dca73, Dca47119, Dca6208, Dca28882, Dca38335, Dca19995, Dca50813, Dca60150, Dca39891, Dca20735, Dca34645, Dca9606, Dca35591, Dca24041, Dca48044,
Dca40247, Dca37797, Dca7757, Dca12178, Dca18362, Dca17750, Dca26022, Dca23074, Dca36279, Dca61321, Dca36124, Dca22344, Dca12648, Dca28677, Dca45202, Dca17597, Dca8567, Dca30253, Dca13853, Dca43034, Dca57186, Dca3641, Dca13671, Dca42866, Dca11197,
Dca22931, Dca38606, Dca28403, Dca30023, Dca53817, Dca42007, Dca59014, Dca54526, Dca37668, Dca25191, Dca55736, Dca49305, Dca52923, Dca21089, Dca42844, Dca29597, Dca8626, Dca22322, Dca45743, Dca32895, Dca14679, Dca14762, Dca19236, Dca59823, Dca31272,
Dca29831, Dca55366, Dca40890, Dca32672, Dca53326, Dca3448, Dca13722, Dca53999, Dca54987, Dca41863, Dca19418, Dca27679, Dca55738, Dca230, Dca35967, Dca31172, Dca34093, Dca1833, Dca25597, Dca6733, Dca47522, Dca54324, Dca61243, Dca18199, Dca52613,
Dca40852, Dca60220, Dca53882, Dca51065, Dca51042, Dca11516, Dca20527, Dca41097, Dca28582, Dca56500, Dca34896, Dca17052, Dca36095, Dca43794, Dca6617, Dca36408, Dca54656, Dca14739, Dca14045, Dca28049, Dca12747, Dca33478, Dca20638, Dca35528, Dca31153,
Dca9133, Dca8347, Dca57177, Dca52244, Dca61747, Dca44627, Dca20861, Dca18956, Dca52906, Dca2437, Dca43679, Dca12703, Dca29547, Dca53200, Dca2480, Dca51226, Dca26341, Dca15329, Dca41805, Dca2105, Dca33098, Dca38299, Dca4741, Dca56352, Dca38839,
Dca50480, Dca15641, Dca1374, Dca49772, Dca46486, Dca45818, Dca21900, Dca48090, Dca17593, Dca34294, Dca1558, Dca10867, Dca56200, Dca19015, Dca3133, Dca18962, Dca39363, Dca55113, Dca8112, Dca49616, Dca36909, Dca11406, Dca44012, Dca36050, Dca17761,
Dca56870, Dca61287, Dca34804, Dca52741, Dca26634, Dca55166, Dca7477, Dca41130, Dca17639, Dca31717, Dca43791, Dca43407, Dca2615, Dca30674, Dca6586, Dca57977, Dca18636, Dca33658, Dca14514, Dca48287, Dca14089, Dca27051, Dca14758, Dca15288, Dca4469,
Dca24324, Dca12031, Dca41859, Dca10105, Dca9885, Dca38258, Dca30754, Dca47687, Dca47768, Dca29419, Dca53219, Dca57471, Dca20656, Dca9409, Dca30160, Dca29222, Dca2243, Dca4755, Dca4611, Dca3149, Dca24045, Dca34146, Dca30994, Dca13844, Dca55572,
Dca2727, Dca45864, Dca27347, Dca42455, Dca21307, Dca56771, Dca51459, Dca37794, Dca8163, Dca23605, Dca7918, Dca4908, Dca43175, Dca52901, Dca50676, Dca32330, Dca51077, Dca24336, Dca21696, Dca4064, Dca36769, Dca10611, Dca20005, Dca46239, Dca4171,
Dca113, Dca43159, Dca19585, Dca58022, Dca14773, Dca45157, Dca49088, Dca49104, Dca62079, Dca42063, Dca17875, Dca29035, Dca20908, Dca39625, Dca40290, Dca37974, Dca9866, Dca7404, Dca20567, Dca29057, Dca27740, Dca3217, Dca1323, Dca32337, Dca16154,
Dca43923, Dca27131, Dca16956, Dca6908, Dca60596, Dca47659, Dca39668, Dca16356, Dca54345, Dca22229, Dca55485, Dca52381, Dca22762, Dca51208, Dca33867, Dca43613, Dca16070, Dca12649, Dca51542, Dca23267, Dca38032, Dca54007, Dca26952, Dca58277, Dca28374,
Dca52032, Dca55126, Dca21931, Dca38340, Dca47677, Dca55517, Dca10851, Dca41648, Dca34448, Dca27100, Dca38681, Dca18924, Dca19408, Dca28766, Dca30408, Dca58752, Dca40471, Dca36864, Dca35712, Dca50393, Dca17731, Dca28748, Dca8080, Dca46673, Dca1187,
Dca1731, Dca32435, Dca12456, Dca42161, Dca4130, Dca10529, Dca53958, Dca18526, Dca50542, Dca25065, Dca23211, Dca41801, Dca44098, Dca44163, Dca42327, Dca35644, Dca11695, Dca32731, Dca28707, Dca23399, Dca55008, Dca54661, Dca2026, Dca28850, Dca38600,
Dca34986, Dca12717, Dca7414, Dca31896, Dca28909, Dca33873, Dca36389, Dca14579, Dca40896, Dca59675, Dca55029, Dca54350, Dca60423, Dca47843, Dca16281, Dca2940, Dca9332, Dca22894, Dca19198, Dca23854, Dca51309, Dca1837, Dca7161, Dca21661, Dca52756,
Dca4233, Dca6092, Dca55417, Dca31011, Dca53996, Dca47084, Dca61618, Dca14546, Dca22099, Dca1619, Dca31948, Dca32673, Dca24552, Dca11170, Dca54360, Dca19101, Dca61329, Dca13799, Dca14087, Dca59872, Dca9272, Dca22932, Dca47593, Dca18957, Dca17682,
Dca551, Dca5061, Dca54626, Dca17364, Dca10201, Dca16095, Dca18313, Dca42317, Dca22215, Dca60490, Dca46251, Dca37489, Dca47249, Dca48622, Dca39913, Dca41472, Dca804, Dca32424, Dca61620, Dca24167, Dca18245, Dca53591, Dca31818, Dca21206, Dca2683,
Dca12544, Dca50955, Dca30710, Dca49619, Dca61226, Dca17835, Dca23447, Dca37554, Dca42238, Dca44251, Dca4106, Dca47559, Dca16195, Dca19183, Dca61185, Dca12706, Dca44043, Dca48133, Dca41410, Dca13506, Dca23618, Dca21710, Dca49072, Dca13984, Dca23398
